One subsystem of KBase model GCF_000219105.1, a genome-scale metabolic model of Corallococcus macrosporus: 4 reactions and 2 genes.
The model file names no subsystems; reactions are grouped by the subsystem or pathway that their identifiers have in BiGG, VMH, KEGG or MetaCyc, so a group may be only a fragment of its pathway.

- Fumarate + 2-Methylnaphthalene → Naphthyl-2-methyl-succinic acid in the cytosol. rxn04712 (EC 4.1.99.-), encoded by LILAB_RS23120.
- NADH + O2 + 2 H+ + 3-Methylsalicylate → H2O + NAD + CO2 + 3-Methylcatechol in the cytosol. salicylate,NADH:oxygen oxidoreductase (1-hydroxylating,decarboxylating) (EC 1.14.13.1), encoded by LILAB_RS21075.
- NADH + O2 + 2 H+ + m-Cresotic acid → H2O + NAD + CO2 + 4-Methylcatechol in the cytosol. salicylate,NADH:oxygen oxidoreductase (1-hydroxylating,decarboxylating) (EC 1.14.13.1), encoded by LILAB_RS21075.
- NADH + O2 + 2 H+ + 4-Hydroxymethylsalicylate → H2O + NAD + CO2 + 4-Hydroxymethylcatechol in the cytosol. salicylate,NADH:oxygen oxidoreductase (1-hydroxylating,decarboxylating) (EC 1.14.13.1), encoded by LILAB_RS21075.

Genes: LILAB_RS23120, LILAB_RS21075

Subsystem: Naphthalene degradation